A KEGG organism pathway
Organism: Thioalkalivibrio nitratireducens (Prokaryotes > Bacteria > other Gammaproteobacteria > Thioalkalivibrio)
Derived from the reference map by orthology, which does not show that the pathway is active here.

Interactions and regulation (reference wiring, genes placed by orthology)
  C18G peptide activates TVNIR_0557 [phoQ].
  TVNIR_0557 [phoQ] activates phoP_[H].
  yegM_[C] group (yegM_[C], mdtA_[H], TVNIR_0276 [acrA], TVNIR_0800 [acrA], TVNIR_2908 [acrA], TVNIR_2922 [acrA], TVNIR_2948 [acrA]) binds acrD_[C] group (acrD_[C], acrB_[C], TVNIR_0801 [acrB], TVNIR_2923 [acrB], TVNIR_2947 [acrB], TVNIR_3389 [acrB]).
  The complex of yegM_[C] group + acrD_[C] group binds arpC_[H]/tolC_[H]/TVNIR_2924 [tolC].
  lpxA_[H] activates KDO2-lipid A.

Genes
  TVNIR_0557: Sensor protein PhoQ [K07637; EC 2.7.13.3]
  phoP_[H] (TVNIR_0556): two component transcriptional regulator, winged helix family [K07660]
  amiC_[H] (TVNIR_2780): N-acetylmuramoyl-L-alanine amidase [K01448; EC 3.5.1.28]
  mucD_[H] (TVNIR_0823): serine protease MucD - like protein [K04771; EC 3.4.21.107]
  dsbA_[H] (TVNIR_3746): Periplasmic thiol:disulfide interchange protein DsbA [K03673; EC 1.8.4.15]
  TVNIR_0276: multidrug-efflux system secretion protein, HlyD family [K03585]
  TVNIR_0800: multidrug-efflux system secretion protein, HlyD family [K03585]
  yegM_[C] (TVNIR_1200): putative Co/Zn/Cd efflux system membrane fusion protein [K03585]
  TVNIR_2908: efflux transporter, RND family, MFP subunit [K03585]
  TVNIR_2922: Secretion protein HlyD [K03585]
  TVNIR_2948: Efflux transporter, RND family, MFP subunit, AcrA/E family [K03585]
  mdtA_[H] (TVNIR_3390): multidrug-efflux system secretion protein, HlyD family [K03585]
  acrD_[C] (TVNIR_0277): RND multidrug efflux transporter; Acriflavin resistance protein [K18138]
  TVNIR_0801: Acriflavin resistance protein [K18138]
  acrB_[C] (TVNIR_1199): RND multidrug efflux transporter; Acriflavin resistance protein [K18138]
  TVNIR_2923: acriflavin resistance protein [K18138]
  TVNIR_2947: Acriflavin resistance protein [K18138]
  TVNIR_3389: Acriflavin resistance protein [K18138]
  arpC_[H] (TVNIR_2511): outer membrane efflux protein [K12340]
  TVNIR_2924: Outer membrane efflux protein [K12340]
  tolC_[H] (TVNIR_3630): Type I secretion outer membrane protein, TolC precursor [K12340]
  lpxA_[H] (TVNIR_1960): Acyl-[acyl-carrier-protein]--UDP-N-acetylglucosamine O-acyltransferase [K00677; EC 2.3.1.129]

Name of this pathway: Cationic antimicrobial peptide (CAMP) resistance - Thioalkalivibrio nitratireducens
KEGG pathway tni01503
Class: Human Diseases > Drug resistance: antimicrobial
